Organism: Plasticicumulans acidivorans. Proteins placed by automatic annotation (unreviewed entries).

Sub-pathway: 2-oxobutanoate from L-threonine
Step 1 of 1: threonine ammonia-lyase (EC 4.3.1.19). Genes: ilvA (C7443_102212, A0A317MYZ3)
  L-threonine = 2-oxobutanoate + NH4(+) [RHEA:22108]

Sub-pathway: L-isoleucine from 2-oxobutanoate
Step 1 of 4: acetolactate synthase (EC 2.2.1.6). Genes: C7443_10569 (A0A317MVI3), C7443_103262 (A0A317MXI1), C7443_103263 (A0A317MXT7), C7443_10568 (A0A317MZZ7)
  2 pyruvate + H(+) = (2S)-2-acetolactate + CO2 [RHEA:25249]
Step 2 of 4: ketol-acid reductoisomerase (NADP(+)) (EC 1.1.1.86); ketol-acid reductoisomerase [NAD(P)(+)] (EC 1.1.1.383). Genes: ilvC (C7443_103261, A0A317MWR3)
  (2R)-2,3-dihydroxy-3-methylbutanoate + NADP(+) = (2S)-2-acetolactate + NADPH + H(+) [RHEA:22068]
  (2R,3R)-2,3-dihydroxy-3-methylpentanoate + NADP(+) = (S)-2-ethyl-2-hydroxy-3-oxobutanoate + NADPH + H(+) [RHEA:13493]
Step 3 of 4: dihydroxy-acid dehydratase (EC 4.2.1.9). Genes: ilvD (C7443_10710, A0A317MT10)
  (2R)-2,3-dihydroxy-3-methylbutanoate = 3-methyl-2-oxobutanoate + H2O [RHEA:24809]
  (2R,3R)-2,3-dihydroxy-3-methylpentanoate = (S)-3-methyl-2-oxopentanoate + H2O [RHEA:27694]
Step 4 of 4: branched-chain-amino-acid transaminase (EC 2.6.1.42). Genes: ilvE (C7443_104305, A0A317N194)
  L-leucine + 2-oxoglutarate = 4-methyl-2-oxopentanoate + L-glutamate [RHEA:18321]
  L-isoleucine + 2-oxoglutarate = (S)-3-methyl-2-oxopentanoate + L-glutamate [RHEA:24801]
  L-valine + 2-oxoglutarate = 3-methyl-2-oxobutanoate + L-glutamate [RHEA:24813]

Pathway: L-isoleucine biosynthesis (amino-acid biosynthesis) in Plasticicumulans acidivorans.
